A KEGG organism pathway
Organism: Pangasianodon hypophthalmus (striped catfish) (Eukaryotes > Animals > Fishes > Siluriformes)
The steps and any description are KEGG's general ones. This genome's genes are matched to them by orthology.

Interactions and regulation (reference wiring, genes placed by orthology)
* Key: -> activation, -| inhibition, => induced expression, =| repressed expression, --- binding, -+- dissociation, ..> indirect effect, -/- lost interaction, ... state change.
* lamc3 group (lamc3, lamb4, lama1, lama2, lama3, lama5, lama4, lamb1a, lamb1b, lamb2l, lamb2, lamb3, lamc1, lamc2) -> the complex of itgb1a/113543105 [ITGB1] + itga3b/itga3a
* vcam1b -> the complex of itga9 + itgb1a/113543105 [ITGB1]
* fn1a -> the complex of itgb1a/113543105 [ITGB1] + itga5
* fn1a -> the complex of itgav + itgb1a/113543105 [ITGB1]
* col1a1b group (col1a1b, col1a1a, col1a2, col2a1a, col4a2, col4a1, col4a5, col4a6, col4a4, col4a3, col6a1, col6a3, col6a2, 113546386 [COL4A], 113546387 [COL4A], 113524673 [COL6A], 113526514 [COL6A], 113526515 [COL6A], 113526658 [COL6A], 113541991 [COL6A]) -> the complex of itgb1a/113543105 [ITGB1] + itga1
* lamc3 group -> the complex of itgb1a/113543105 [ITGB1] + itga1
* col1a1b group -> the complex of itga2.2 + itgb1a/113543105 [ITGB1]
* lamc3 group -> the complex of itga2.2 + itgb1a/113543105 [ITGB1]
* chad -> the complex of itga2.2 + itgb1a/113543105 [ITGB1]
* reln -> the complex of itgb1a/113543105 [ITGB1] + itga3b/itga3a
* thbs2b group (thbs2b, thbs4b, comp, thbs4a, thbs3a, thbs3b, thbs2a, thbs1, thbs1b) -> the complex of itgb1a/113543105 [ITGB1] + itga3b/itga3a
* lamc3 group -> the complex of itgb1a/113543105 [ITGB1] + itga6a/itga6b/113542800 [ITGA6]
* tncb group (tncb, tnr, tnn, tnxba, 113524928 [TN]) -> the complex of itga9 + itgb1a/113543105 [ITGB1]
* vcam1b -> the complex of itgb1a/113543105 [ITGB1] + itga4
* 113546740 [CDH1] -> the complex of itgae.2/113532622 [ITGAE]/113532805 [ITGAE] + itgb7
* 113537390 [C3] -> the complex of 113527309 [ITGAM] + itgb2
* fga/fgb/fgg -> the complex of 113527309 [ITGAM] + itgb2
* fn1a -> the complex of itga8 + itgb1a/113543105 [ITGB1]
* vtna/vtnb -> the complex of itga8 + itgb1a/113543105 [ITGB1]
* tncb group -> the complex of itga8 + itgb1a/113543105 [ITGB1]
* fbn1 -> the complex of itgb1a/113543105 [ITGB1] + itga5
* 113525303 [DSPP] -> the complex of itgb1a/113543105 [ITGB1] + itga5
* thbs2b group -> the complex of itgb1a/113543105 [ITGB1] + itga5
* vtna/vtnb -> the complex of itgav + itgb1a/113543105 [ITGB1]
* vtna/vtnb -> the complex of itgav + itgb3b/itgb3a
* fn1a -> the complex of itgav + itgb3b/itgb3a
* vwf -> the complex of itgav + itgb3b/itgb3a
* col1a1b group -> the complex of itga10 + itgb1a/113543105 [ITGB1]
* col1a1b group -> the complex of itga11b/itga11a + itgb1a/113543105 [ITGB1]
* lamc3 group -> itgb1a/113543105 [ITGB1]
* lamc3 group -> the complex of itga6a/itga6b/113542800 [ITGA6] + itgb4
* fn1a -> the complex of itga4 + itgb7
* fn1a -> the complex of itgb1a/113543105 [ITGB1] + itga4
* thbs2b group -> the complex of itgb1a/113543105 [ITGB1] + itga4
* vcam1b -> the complex of itga4 + itgb7
* 113537390 [C3] -> itgb2
* fga/fgb/fgg -> itgb2
* vcam1b -> itgb2
* fga/fgb/fgg -> itgb2
* the complex of npnta/113530267 [NPNT] + frem1b group (frem1b, frem2b, frem1a, frem2a) + fras1 -> the complex of itga8 + itgb1a/113543105 [ITGB1]
* fn1a -> the complex of itga2b + itgb3b/itgb3a
* vwf -> the complex of itga2b + itgb3b/itgb3a
* thbs2b group -> the complex of itga2b + itgb3b/itgb3a
* fga/fgb/fgg -> the complex of itga2b + itgb3b/itgb3a
* thbs2b group -> the complex of itgav + itgb3b/itgb3a
* vtna/vtnb -> the complex of itgav + itgb5
* fga/fgb/fgg -> the complex of itgav + itgb3b/itgb3a
* tgfb1b/tgfb1a -> the complex of itgav + itgb5
* fn1a -> itgb2
* vtna/vtnb -> the complex of itga2b + itgb3b/itgb3a
* fn1a -> the complex of itgb6 + itgav
* tncb group -> the complex of itgb6 + itgav
* fn1a -> the complex of itgb8 + itgav
* 113525303 [DSPP] -> the complex of itgb6 + itgav
* tgfb1b/tgfb1a -> the complex of itgb6 + itgav
* tgfb1b/tgfb1a -> the complex of itgb8 + itgav
* chad group (lamc3, chad, col1a1b, col1a1a, col1a2, col2a1a, col4a2, col4a1, col4a5, col4a6, col4a4, col4a3, col6a1, col6a3, col6a2, thbs2b, thbs4b, comp, thbs4a, thbs3a, thbs3b, thbs2a, frem1b, frem2b, frem1a, frem2a, fbn1, fga, fgb, fgg, lamb4, fn1a, npnta, lama1, lama2, tncb, tnr, tnn, tnxba, lama3, lama5, lama4, lamb1a, lamb1b, lamb2l, lamb2, lamb3, lamc1, lamc2, reln, tgfb1b, tgfb1a, thbs1, thbs1b, vcam1b, vtna, vtnb, vwf, fras1, 113546386 [COL4A], 113546387 [COL4A], 113524673 [COL6A], 113526514 [COL6A], 113526515 [COL6A], 113526658 [COL6A], 113541991 [COL6A], 113525303 [DSPP], 113530267 [NPNT], 113524928 [TN], 113537390 [C3], 113546740 [CDH1]) -> the complex of itgb1a group (itgb1a, itgb2, itgb3b, itgb3a, itgb4, itgb5, itgb6, itgb7, itgb8, 113543105 [ITGB1]) + itga11b group (itga11b, itga11a, itga6a, itga6b, itga1, itga2.2, itga2b, itga3b, itga3a, itga4, itga5, itga9, itgae.2, itgav, itga10, itga8, 113542800 [ITGA6], 113532622 [ITGAE], 113532805 [ITGAE], 113524847 [ITGAL], 113527309 [ITGAM])
* the complex of itgb1a group + itga11b group -> flna/flnba; tln2b/tln1; vclb/vcla; pxnb; 113525174 [ACTN1_4]; fermt2 group (fermt2, fermt1, fermt3b, fermt3a); the complex of parvb group (parvb, parvg, parvab, parvaa) + lims1/lims2 + ilk; ptk2ab/ptk2aa; src
* pxnb -> actb1/actb2
* vclb/vcla -> actb1/actb2
* tln2b/tln1 -> actb1/actb2
* flna/flnba -> actb1/actb2
* the complex of parvb group + lims1/lims2 + ilk -> actb1/actb2; arhgef6
* arhgef6 -> rac1b group (rac1b, rac2, rac3a, 113527452 [RAC1], 113527453 [RAC1]); cdc42l2/cdc42l/cdc42
* cdc42l2/cdc42l/cdc42 -> actb1/actb2 (indirect effect)
* rac1b group -> actb1/actb2 (indirect effect)
* 113525174 [ACTN1_4] -> actb1/actb2
* src -> pik3r1 group (pik3r1, pik3r3b, pik3cd, pik3ca, pik3cb, zgc:158659)
* pik3r1 group -> akt2 group (akt2, akt3b, akt1, akt3a) (indirect effect)
* akt2 group -> mtor (phosphorylation)
* ptk2ab/ptk2aa -> pik3r1 group
* ilk -| gsk3ba/gsk3bb (phosphorylation)
* ilk -> akt2 group (phosphorylation)
* gsk3ba/gsk3bb -| ctnnb1/113546927 [CTNNB1] (phosphorylation)
* ctnnb1/113546927 [CTNNB1] -> ccndx group (ccndx, ccnd1, ccnd2b, ccnd2a, ccnd3) (indirect effect)
* egf group (egf, vegfc, vegfd, hgfb, igf1, igf3, pdgfbb, pdgfba, pgfb, pdgfd, pdgfc, vegfaa, vegfab, 113547595 [PDGFA], 113541406 [VEGFA]) -> egfra group (egfra, erbb2, kdrl, flt1, flt4, igf1ra, igf1rb, kdr, met, pdgfra, pdgfrb)
* egfra group --- nck2a/nck2b
* nck2a/nck2b --- lims1/lims2

Genes
* zgc:158659 (113525314): phosphatidylinositol 4,5-bisphosphate 3-kinase catalytic subunit alpha isoform-like [K00922; EC 2.7.1.153]
* pik3cd (113530516): phosphatidylinositol 4,5-bisphosphate 3-kinase catalytic subunit delta isoform isoform X1 [K00922; EC 2.7.1.153]
* pik3ca (113533072): phosphatidylinositol 4,5-bisphosphate 3-kinase catalytic subunit alpha isoform [K00922; EC 2.7.1.153]
* pik3cb (113543185): phosphatidylinositol 4,5-bisphosphate 3-kinase catalytic subunit beta isoform isoform X1 [K00922; EC 2.7.1.153]
* ctnnb1 (113533956): catenin beta 1 [K02105]
* 113546927: catenin beta 1 [K02105]
* pik3r1 (113531632): phosphatidylinositol 3-kinase regulatory subunit alpha isoform X1 [K02649]
* pik3r3b (113538265): phosphatidylinositol 3-kinase regulatory subunit gamma isoform X1 [K02649]
* gsk3ba (113526065): glycogen synthase kinase-3 beta [K03083; EC 2.7.11.26]
* gsk3bb (113537726): glycogen synthase kinase-3 beta-like [K03083; EC 2.7.11.26]
* vwf (113526338): von Willebrand factor [K03900]
* fga (113524582): fibrinogen alpha chain-like [K03903]
* fgb (113524553): fibrinogen beta chain [K03904]
* fgg (113524507): fibrinogen gamma chain [K03905]
* 113537390: complement C3-like isoform X1 [K03990]
* egf (113547167): pro-epidermal growth factor-like [K04357]
* pdgfbb (113528535): uncharacterized protein LOC113528535 isoform X1 [K04359]
* 113547595: platelet-derived growth factor subunit A-like isoform X1 [K04359]
* egfra (113546391): epidermal growth factor receptor [K04361; EC 2.7.10.1]
* pdgfra (113546841): platelet-derived growth factor receptor alpha [K04363; EC 2.7.10.1]
* 113527452: ras-related C3 botulinum toxin substrate 1-like isoform X1 [K04392]
* 113527453: ras-related C3 botulinum toxin substrate 1-like isoform X1 [K04392]
* rac1b (113528243): ras-related C3 botulinum toxin substrate 1 [K04392]
* cdc42l2 (113530959): cell division control protein 42 homolog [K04393]
* cdc42l (113535053): cell division control protein 42 homolog [K04393]
* cdc42 (113538105): cell division control protein 42 homolog isoform X1 [K04393]
* flna (113530592): filamin-A-like [K04437]
* akt2 (113526529): RAC-beta serine/threonine-protein kinase [K04456; EC 2.7.11.1]
* akt3b (113537325): RAC-gamma serine/threonine-protein kinase-like [K04456; EC 2.7.11.1]
* akt1 (113538792): RAC-alpha serine/threonine-protein kinase [K04456; EC 2.7.11.1]
* akt3a (113543804): RAC-gamma serine/threonine-protein kinase isoform X1 [K04456; EC 2.7.11.1]
* ccndx (113528462): G1/S-specific cyclin-D1-like [K04503]
* ccnd1 (113536429): G1/S-specific cyclin-D1 [K04503]
* thbs2b (113527559): thrombospondin-2-like [K04659]
* thbs4b (113535788): thrombospondin-4-B [K04659]
* comp (113535794): cartilage oligomeric matrix protein [K04659]
* thbs4a (113537015): thrombospondin-4-B-like isoform X1 [K04659]
* thbs3a (113542555): thrombospondin-3 [K04659]
* thbs3b (113543811): thrombospondin-3b-like [K04659]
* thbs2a (113544301): thrombospondin-2-like [K04659]
* erbb2 (113547490): receptor tyrosine-protein kinase erbB-2 [K05083; EC 2.7.10.1]
* igf1ra (113534424): insulin-like growth factor 1 receptor isoform X1 [K05087; EC 2.7.10.1]
* igf1rb (113536568): insulin-like growth factor 1 receptor [K05087; EC 2.7.10.1]
* pdgfrb (113529620): platelet-derived growth factor receptor beta isoform X1 [K05089; EC 2.7.10.1]
* kdrl (113528886): vascular endothelial growth factor receptor kdr-like [K05096; EC 2.7.10.1]
* flt1 (113541212): vascular endothelial growth factor receptor 1 isoform X1 [K05096; EC 2.7.10.1]
* flt4 (113542868): vascular endothelial growth factor receptor 3 isoform X1 [K05097; EC 2.7.10.1]
* kdr (113546829): vascular endothelial growth factor receptor 2 [K05098; EC 2.7.10.1]
* met (113546663): hepatocyte growth factor receptor isoform X1 [K05099; EC 2.7.10.1]
* vegfaa (113525271): vascular endothelial growth factor A-A-like [K05448]
* vegfab (113531871): vascular endothelial growth factor A isoform X1 [K05448]
* 113541406: vascular endothelial growth factor A-A-like [K05448]
* vegfc (113538396): vascular endothelial growth factor C [K05449]
* vegfd (113547457): vascular endothelial growth factor D isoform X1 [K05449]
* pdgfd (113544462): platelet-derived growth factor D [K05450]
* pdgfc (113547158): platelet-derived growth factor C [K05450]
* igf1 (113532358): insulin-like growth factor 1 [K05459]
* igf3 (113535157): insulin-like growth factor 1 [K05459]
* hgfb (113534821): hepatocyte growth factor [K05460]
* lamc1 (113540267): laminin, gamma 1 [K05635]
* lamb1a (113529788): laminin, beta 1 [K05636]
* lamb1b (113532068): laminin, beta 1 [K05636]
* lama1 (113526878): laminin, alpha 1/2 [K05637]
* lama2 (113536689): laminin, alpha 1/2 [K05637]
* 113546740: B-cadherin-like isoform X1 [K05689]
* actb1 (113535507): actin, cytoplasmic 1 isoform X1 [K05692]
* actb2 (113535975): actin, cytoplasmic 1 [K05692]
* 113525174: alpha-actinin-1-like [K05699]
* vclb (113524871): vinculin-like [K05700]
* vcla (113539098): vinculin isoform X1 [K05700]
* src (113530503): proto-oncogene tyrosine-protein kinase Src isoform X1 [K05704; EC 2.7.10.2]
* fn1a (113524456): fibronectin-like isoform X1 [K05717]
* 113524847: integrin alpha-X-like [K05718]
* itgb1a (113526587): integrin beta-1-like isoform X1 [K05719]
* 113543105: integrin beta-1-like isoform X1 [K05719]
* ptk2ab (113533847): focal adhesion kinase 1-like isoform X1 [K05725; EC 2.7.10.2]
* ptk2aa (113536245): focal adhesion kinase 1 [K05725; EC 2.7.10.2]
* arhgef6 (113528730): rho guanine nucleotide exchange factor 6 isoform X1 [K05729]
* pxnb (113524479): paxillin isoform X1 [K05760]
* col1a1b (113527704): collagen alpha-1(I) chain-like isoform X1 [K06236]
* col1a1a (113528288): collagen alpha-1(I) chain-like isoform X1 [K06236]
* col1a2 (113536150): collagen alpha-2(I) chain isoform X1 [K06236]
* col4a2 (113524018): collagen alpha-2(IV) chain isoform X1 [K06237]
* col4a1 (113524036): collagen alpha-1(IV) chain [K06237]
* col4a5 (113540097): collagen alpha-5(IV) chain isoform X1 [K06237]
* col4a6 (113540158): collagen alpha-6(IV) chain isoform X1 [K06237]
* col4a4 (113544650): collagen alpha-4(IV) chain-like isoform X1 [K06237]
* col4a3 (113544652): collagen alpha-5(IV) chain-like isoform X1 [K06237]
* 113546386: collagen alpha-4(IV) chain-like isoform X1 [K06237]
* 113546387: collagen alpha-5(IV) chain-like isoform X1 [K06237]
* 113524673: collagen alpha-3(VI) chain-like [K06238]
* 113526514: collagen alpha-6(VI) chain-like [K06238]
* 113526515: collagen alpha-6(VI) chain-like [K06238]
* 113526658: collagen alpha-4(VI) chain-like [K06238]
* col6a1 (113526793): collagen alpha-1(VI) chain [K06238]
* col6a3 (113529892): collagen alpha-3(VI) chain isoform X1 [K06238]
* 113541991: collagen alpha-4(VI) chain-like [K06238]
* col6a2 (113542666): collagen alpha-2(VI) chain isoform X1 [K06238]
* lama3 (113526350): laminin, alpha 3/5 [K06240]
* lama5 (113530582): laminin, alpha 3/5 [K06240]
* lama3 (113540076): laminin, alpha 3/5 [K06240]
* lama4 (113525660): laminin, alpha 4 [K06241]
* lamb2l (113530758): laminin, beta 2 [K06243]
* lamb2 (113530759): laminin, beta 2 [K06243]
* lamb3 (113525224): laminin, beta 3 [K06244]
* lamb4 (113529440): laminin, beta 4 [K06245]
* lamc2 (113539759): laminin, gamma 2 [K06246]
* lamc3 (113531361): laminin, gamma 3 [K06247]
* chad (113527447): chondroadherin [K06248]
* reln (113537961): reelin [K06249; EC 3.4.21.-]
* vtna (113539164): vitronectin-like [K06251]
* vtnb (113541533): vitronectin [K06251]
* 113524928: tenascin-like [K06252]
* tncb (113537050): tenascin isoform X1 [K06252]
* tnr (113540258): tenascin-R isoform X1 [K06252]
* tnn (113540661): tenascin-N [K06252]
* tnxba (113542290): tenascin-like [K06252]
* tln2b (113529645): talin [K06271]
* tln1 (113543558): talin [K06271]
* ilk (113543442): integrin-linked protein kinase [K06272; EC 2.7.11.1]
* parvb (113530030): beta-parvin isoform X1 [K06275]
* parvg (113530031): gamma-parvin isoform X1 [K06275]
* parvab (113536526): alpha-parvin [K06275]
* parvaa (113546557): alpha-parvin-like [K06275]
* 113527309: integrin alpha-M-like [K06461]
* itgb2 (113525914): integrin beta-2-like [K06464]
* itga2b (113528575): integrin alpha-IIb isoform X1 [K06476]
* itga1 (113544054): integrin alpha-1 [K06480]
* itga2.2 (113543990): integrin alpha-2 [K06481]
* itga3b (113527738): integrin alpha-3-like [K06482]
* itga3a (113528239): integrin alpha-3-like [K06482]
* itga4 (113547042): integrin alpha-4 isoform X1 [K06483]
* itga5 (113530454): integrin alpha-5 [K06484]
* itga6a (113526262): integrin alpha-6 isoform X1 [K06485]
* itga6b (113537491): integrin alpha-6-like isoform X1 [K06485]
* 113542800: integrin alpha-6-like isoform X1 [K06485]
* itgav (113525923): integrin alpha-V-like [K06487]
* itgb3b (113527252): integrin beta-3-like isoform X1 [K06493]
* itgb3a (113528642): integrin beta-3-like [K06493]
* 113532622: collagen alpha-6(VI) chain-like [K06524]
* 113532805: collagen alpha-6(VI) chain-like isoform X1 [K06524]
* itgae.2 (113533059): integrin alpha-E-like [K06524]
* itgb4 (113525460): integrin beta-4-like [K06525]
* vcam1b (113536748): vascular cell adhesion protein 1 [K06527]
* itga8 (113532824): integrin alpha-8 [K06584]
* itga9 (113541975): integrin alpha-9 isoform X1 [K06585]
* itga10 (113542341): integrin alpha-10 [K06586]
* itga11b (113530205): integrin alpha-11-like [K06587]
* itga11a (113541018): integrin alpha-11 [K06587]
* itgb5 (113525974): integrin beta-5 [K06588]
* itgb6 (113533143): integrin beta-6 [K06589]
* itgb7 (113545835): integrin beta-7 [K06590]
* itgb8 (113536278): integrin beta-8 [K06591]
* 113530267: nephronectin [K06824]
* npnta (113541659): nephronectin [K06824]
* fbn1 (113525464): fibrillin-1-like [K06825]
* mtor (113533236): serine/threonine-protein kinase mTOR [K07203; EC 2.7.11.1]
* rac2 (113523793): ras-related C3 botulinum toxin substrate 2 [K07860]
* rac3a (113528174): ras-related C3 botulinum toxin substrate 3 [K07861]
* ccnd2b (113531710): G1/S-specific cyclin-D2-like [K10151]
* ccnd2a (113546664): G1/S-specific cyclin-D2-like [K10151]
* ccnd3 (113539684): G1/S-specific cyclin-D3 [K10152]
* tgfb1b (113541584): transforming growth factor beta-1 proprotein-like [K13375]
* tgfb1a (113543081): transforming growth factor beta-1 proprotein-like isoform X1 [K13375]
* thbs1 (113530102): thrombospondin-1 [K16857]
* thbs1b (113531877): thrombospondin-1-like [K16857]
* pgfb (113538606): placenta growth factor [K16859]
* fermt1 (113545352): fermitin family homolog 1 [K17082]
* fermt2 (113538633): fermitin family homolog 2 isoform X1 [K17083]
* fermt3b (113529016): fermitin family homolog 3-like [K17084]
* fermt3a (113531140): fermitin family homolog 3-like isoform X1 [K17084]
* pdgfba (113547643): histidine-rich glycoprotein-like [K17386]
* col2a1a (113527853): collagen alpha-1(II) chain isoform X1 [K19719]
* nck2a (113526141): NCK adaptor protein 2 [K19862]
* nck2b (113538147): NCK adaptor protein 2 [K19862]
* lims1 (113531029): LIM and senescent cell antigen-like-containing domain protein 1 isoform X1 [K23354]
* lims2 (113547087): LIM and senescent cell antigen-like-containing domain protein 1 [K23354]
* fras1 (113536989): extracelluar matrix protein FRAS1 [K23379]
* frem1b (113526488): FRAS1-related extracelluar matrix protein 1/2 [K23380]
* frem2b (113539199): FRAS1-related extracelluar matrix protein 1/2 [K23380]
* frem1a (113539794): FRAS1-related extracelluar matrix protein 1/2 [K23380]
* frem2a (113543660): FRAS1-related extracelluar matrix protein 1/2 [K23380]
* 113525303: dentin sialophosphoprotein [K23573]
* flnba (113537897): filamin-B isoform X1 [K27392]

This pathway is Integrin signaling - Pangasianodon hypophthalmus (striped catfish).
KEGG pathway phyp04518
